AGORA2 Enterobacter hormaechei ATCC 49162: genome-scale metabolic model of Enterobacter hormaechei ATCC 49162 (version 2.01)
AGORA2 reconstructs the metabolism of human-associated microbes: drafts from KBase/ModelSEED refined with the DEMETER pipeline (Heinken et al. 2023, PMID 36658342).

The model has 2353 reactions, 2127 metabolites and 1440 genes. Metabolites by compartment: cytosol 1711, extracellular space 208, periplasm 208.

Subsystems (reactions, genes):
- Transport, periplasmatic: 436, 0
- Exchange/demand reaction: 226, 118
- Glycerophospholipid metabolism: 207, 71
- Fatty acid synthesis: 132, 14
- Nucleotide interconversion: 84, 70
- Arginine and proline metabolism: 48, 82
- Xenobiotics metabolism: 41, 34
- Glycolysis/gluconeogenesis: 40, 79
- Cell wall biosynthesis: 39, 34
- Methionine and cysteine metabolism: 35, 46
- Pyruvate metabolism: 33, 63
- Valine, leucine, and isoleucine metabolism: 32, 42
- Pentose and glucuronate interconversions: 31, 54
- Pentose phosphate pathway: 31, 49
- Lipopolysaccharide biosynthesis: 31, 32
- Reactions with no subsystem: 31, 20
- Folate metabolism: 29, 33
- Starch and sucrose metabolism: 28, 39
- Citric acid cycle: 26, 36
- Fructose and mannose metabolism: 26, 51
- Glycine, serine, alanine, and threonine metabolism: 25, 42
- Ubiquinone and other terpenoid-quinone biosynthesis: 24, 18
- NAD metabolism: 24, 27
- Flavonoid, isoflavonoid, and polyphenol metabolism: 23, 23
- Pyrimidine synthesis: 23, 22
- Phenylalanine metabolism: 22, 35
- Aminosugar metabolism: 20, 26
- Tyrosine metabolism: 19, 35
- Biotin metabolism: 19, 12
- Fatty acid oxidation: 19, 24
- Histidine metabolism: 19, 33
- Terpenoid backbone biosynthesis: 19, 18
- Peptide metabolism: 18, 8
- Lysine metabolism: 17, 23
- Pyrimidine catabolism: 16, 18
- Purine catabolism: 16, 17
- Tryptophan metabolism: 16, 27
- Miscellaneous: 16, 35
- Vitamin B12 metabolism: 16, 12
- Vitamin B2 metabolism: 16, 19
- Vitamin B6 metabolism: 15, 22
- Thiamine metabolism: 15, 21
- Galactose metabolism: 14, 22
- CoA synthesis: 13, 12
- Propanoate metabolism: 13, 23
- Glutathione metabolism: 13, 23
- Glutamate metabolism: 13, 17
- Purine synthesis: 13, 15
- Alanine and aspartate metabolism: 13, 23
- Sulfur metabolism: 12, 21
- Sphingolipid metabolism: 11, 10
- Inositol phosphate metabolism: 11, 9
- Glyoxylate and dicarboxylate metabolism: 10, 28
- Drug metabolism: 10, 1
- N-glycan degradation: 9, 13
- Heme synthesis: 9, 9
- Ascorbate and aldarate metabolism: 8, 14
- Fluorobenzoate degradation: 8, 2
- Beta-alanine metabolism: 8, 22
- Urea cycle: 8, 19
- Benzoate degradation: 7, 4
- Butanoate metabolism: 7, 9
- Aminobenzoate degradation: 7, 11
- Plant polysaccharide degradation: 7, 9
- Methane metabolism: 6, 7
- Nucleotide sugar metabolism: 6, 12
- Vitamin A metabolism: 6, 10
- Steroid metabolism: 5, 8
- Others: 5, 9
- Cholesterol metabolism: 5, 8
- O-glycan degradation: 5, 7
- Nitrogen metabolism: 5, 4
- Unassigned: 5, 8
- Toluene degradation: 4, 4
- Nucleotide salvage pathway: 4, 6
- Phenylpropanoid biosynthesis: 4, 2
- Bile acid metabolism: 4, 3
- Squalene and cholesterol synthesis: 4, 8
- Zeatin biosynthesis: 3, 4
- Tetrahydrobiopterin metabolism: 3, 2
- Geraniol degradation: 3, 7
- Fatty acid biosynthesis: 3, 2
- Taurine and hypotaurine metabolism: 3, 7
- Selenoamino acid metabolism: 3, 4
- ROS detoxification: 3, 7
- Atrazine degradation: 2, 2
- Oxidative phosphorylation: 2, 4
- Biosynthesis of siderophore group nonribosomal peptides: 2, 3
- Diterpenoid biosynthesis: 2, 1
- tRNA Charging: 2, 3
- Bile acid synthesis: 2, 6
- Histone phosphorylation: 2, 5
- Limonene and pinene degradation: 2, 3
- CoA catabolism: 2, 3
- Xylene degradation: 1, 1
- Carbon fixation pathways in prokaryotes: 1, 5
- Tropane, piperidine and pyridine alkaloid biosynthesis: 1, 1
- Glycine, serine and threonine metabolism: 1, 1
- Ether lipid metabolism: 1, 1
- Transport, extracellular: 1, 0
- C5-branched dibasic acid metabolism: 1, 2
- Nicotine degradation: 1, 1
- Heparan sulfate degradation: 1, 1
- Glycosphingolipid metabolism: 1, 1
- Arachidonic acid metabolism: 1, 2
- Primary amine metabolism: 1, 1
- Naphthalene degradation: 1, 1
- D-Arginine and D-ornithine metabolism: 1, 2
- Cyanoamino acid metabolism: 1, 4
- Lipoate metabolism: 1, 2
- Phosphatidylinositol phosphate metabolism: 1, 1
- Carbon fixation in photosynthetic organisms: 1, 1
- Isoquinoline alkaloid biosynthesis: 1, 2